A KEGG organism pathway
Organism: Sphingopyxis granuli (Prokaryotes > Bacteria > Alphaproteobacteria > Sphingopyxis)
Derived from the reference map by orthology, which does not show that the pathway is active here.

Reactions
  Toluene => Benzyl alcohol. Benzyl alcohol + 2 Oxidized ferredoxin + H2O <=> Toluene + Oxygen + 2 Reduced ferredoxin + 2 H+ (R02550, EC 1.14.15.26, 1.14.13.-). Catalysed by toluene monooxygenase electron transfer component: thnA4 (SGRAN_2803).
  Benzyl alcohol => Benzaldehyde. Benzyl alcohol + NAD+ <=> Benzaldehyde + NADH + H+ (R01763, EC 1.1.1.90). Catalysed by aryl-alcohol dehydrogenase: geoA (SGRAN_1191).
  Toluene => 3-Cresol. Toluene + Oxygen + NADPH + H+ <=> 3-Cresol + NADP+ + H2O (R03562, EC 1.14.13.-). Catalysed by toluene monooxygenase electron transfer component: thnA4.
  Toluene => 4-Cresol. Toluene + NADH + H+ + Oxygen <=> 4-Cresol + NAD+ + H2O (R05666, EC 1.14.13.236). Catalysed by toluene monooxygenase electron transfer component: thnA4.
  3-Chloro-2-methyldienelactone => 3-Chloro-2-methylmaleylacetate. 3-Chloro-2-methyldienelactone + H2O <=> 3-Chloro-2-methylmaleylacetate (R09220, EC 3.1.1.45). Catalysed by carboxymethylenebutenolidase: clcD2 (SGRAN_0265), clcD (SGRAN_3769).
  2-Chloro-5-methyl-cis-dienelactone => 2-Chloro-5-methylmaleylacetate. 2-Chloro-5-methyl-cis-dienelactone + H2O <=> 2-Chloro-5-methylmaleylacetate (R09222, EC 3.1.1.45). Catalysed by carboxymethylenebutenolidase: clcD2, clcD.
  2-Chloro-5-methylmaleylacetate => 5-Methylmaleylacetate. 2-Chloro-5-methylmaleylacetate + NADH + H+ <=> 5-Methylmaleylacetate + NAD+ + Hydrochloric acid (R09223, EC 1.3.1.32). Catalysed by maleylacetate reductase: macr (SGRAN_3164).
  5-Methylmaleylacetate => 2-Methyl-3-oxoadipate. 5-Methylmaleylacetate + NADH + H+ <=> 2-Methyl-3-oxoadipate + NAD+ (R09224, EC 1.3.1.32). Catalysed by maleylacetate reductase: macr.

Name of this pathway: Toluene degradation - Sphingopyxis granuli
KEGG pathway sgi00623
Class: Metabolism > Xenobiotics biodegradation and metabolism
